Citrate cycle (TCA cycle) - Qipengyuania spongiae
KEGG pathway qsp00020
Organism: Qipengyuania spongiae (Prokaryotes > Bacteria > Alphaproteobacteria > Qipengyuania)
Genes are placed on KEGG's reference pathway by orthology. The organism may not use every step.
Class: Metabolism > Carbohydrate metabolism

Citrate cycle (TCA cycle, Krebs cycle) (module M00009, complete in this genome)
Step 1: Acetyl-CoA + Oxaloacetate <=> Citrate. Citrate + CoA <=> Acetyl-CoA + H2O + Oxaloacetate (R00351, EC 2.3.3.1). Catalysed by citrate synthase: L1F33_11925.
Step 2: Citrate <=> Isocitrate. Citrate <=> cis-Aconitate + H2O (R01325, EC 4.2.1.3). Catalysed by aconitate hydratase A / 2-methylisocitrate dehydratase: acnA (L1F33_14215). Then: Isocitrate <=> cis-Aconitate + H2O (R01900, EC 4.2.1.3). Catalysed by aconitate hydratase A / 2-methylisocitrate dehydratase: acnA. Alternatively: Citrate <=> Isocitrate (R01324, EC 4.2.1.3). Catalysed by aconitate hydratase A / 2-methylisocitrate dehydratase: acnA.
Step 3: Isocitrate => 2-Oxoglutarate. Isocitrate + NADP+ <=> Oxalosuccinate + NADPH + H+ (R01899, EC 1.1.1.42). Catalysed by isocitrate dehydrogenase: L1F33_10275. Then: Oxalosuccinate <=> 2-Oxoglutarate + CO2 (R00268, EC 1.1.1.42). Catalysed by isocitrate dehydrogenase: L1F33_10275. Alternatively: Isocitrate + NADP+ <=> 2-Oxoglutarate + CO2 + NADPH + H+ (R00267, EC 1.1.1.42). Catalysed by isocitrate dehydrogenase: L1F33_10275.
Step 4: 2-Oxoglutarate + Enzyme N6-(lipoyl)lysine => [Dihydrolipoyllysine-residue succinyltransferase] S-succinyldihydrolipoyllysine. 2-Oxoglutarate + Thiamin diphosphate <=> 3-Carboxy-1-hydroxypropyl-ThPP + CO2 (R00621, EC 1.2.4.2). Catalysed by 2-oxoglutarate dehydrogenase E1 component: L1F33_10065. Then: 3-Carboxy-1-hydroxypropyl-ThPP + Enzyme N6-(lipoyl)lysine <=> [Dihydrolipoyllysine-residue succinyltransferase] S-succinyldihydrolipoyllysine + Thiamin diphosphate (R03316, EC 1.2.4.2). Catalysed by 2-oxoglutarate dehydrogenase E1 component: L1F33_10065. Alternatively: 2-Oxoglutarate + Enzyme N6-(lipoyl)lysine <=> [Dihydrolipoyllysine-residue succinyltransferase] S-succinyldihydrolipoyllysine + CO2 (R01700, EC 1.2.4.2). Catalysed by 2-oxoglutarate dehydrogenase E1 component: L1F33_10065.
Step 5: [Dihydrolipoyllysine-residue succinyltransferase] S-succinyldihydrolipoyllysine <=> Succinyl-CoA + Enzyme N6-(dihydrolipoyl)lysine. Succinyl-CoA + Enzyme N6-(dihydrolipoyl)lysine <=> CoA + [Dihydrolipoyllysine-residue succinyltransferase] S-succinyldihydrolipoyllysine (R02570, EC 2.3.1.61). Catalysed by 2-oxoglutarate dehydrogenase E2 component (dihydrolipoamide succinyltransferase): odhB (L1F33_10060).
Step 6: Enzyme N6-(dihydrolipoyl)lysine <=> Enzyme N6-(lipoyl)lysine. Enzyme N6-(dihydrolipoyl)lysine + NAD+ <=> Enzyme N6-(lipoyl)lysine + NADH + H+ (R07618, EC 1.8.1.4). Catalysed by dihydrolipoyl dehydrogenase: lpdA (L1F33_10050), lpdA (L1F33_11570).
Alternative to steps 4-5: 2-Oxoglutarate <=> Succinyl-CoA. 2 Reduced ferredoxin + Succinyl-CoA + CO2 + 2 H+ <=> 2 Oxidized ferredoxin + 2-Oxoglutarate + CoA (R01197, EC 1.2.7.11, 1.2.7.3). Catalysed by 2-oxoglutarate/2-oxoacid ferredoxin oxidoreductase subunit alpha: L1F33_10775; 2-oxoglutarate/2-oxoacid ferredoxin oxidoreductase subunit beta: L1F33_10780.
Step 7: Succinyl-CoA <=> Succinate. ATP + Succinate + CoA <=> ADP + Orthophosphate + Succinyl-CoA (R00405, EC 6.2.1.5). Catalysed by succinyl-CoA synthetase alpha subunit: sucD (L1F33_10070); succinyl-CoA synthetase beta subunit: sucC (L1F33_03645). Alternatively: Succinyl-CoA + Acetate <=> Acetyl-CoA + Succinate (R10343, EC 2.8.3.18). Catalysed by succinyl-CoA:acetate CoA-transferase: L1F33_08555.
Step 8: Succinate <=> Fumarate. Quinone + Succinate <=> Hydroquinone + Fumarate (R02164, EC 1.3.5.1). Catalysed by succinate dehydrogenase flavoprotein subunit: sdhA (L1F33_10710); succinate dehydrogenase iron-sulfur subunit: L1F33_12150; succinate dehydrogenase cytochrome b subunit: sdhC (L1F33_10700); succinate dehydrogenase membrane anchor subunit: sdhD (L1F33_10705).
Step 9: Fumarate <=> (S)-Malate. (S)-Malate <=> Fumarate + H2O (R01082, EC 4.2.1.2). Catalysed by fumarate hydratase, class I: L1F33_03340; fumarate hydratase, class II: fumC (L1F33_01310).
Step 10: (S)-Malate <=> Oxaloacetate. (S)-Malate + NAD+ <=> Oxaloacetate + NADH + H+ (R00342, EC 1.1.1.37). Catalysed by malate dehydrogenase: mdh (L1F33_10080).

Pyruvate oxidation, pyruvate => acetyl-CoA (module M00307, complete in this genome)
Step 1: Pyruvate + Thiamin diphosphate => 2-(alpha-Hydroxyethyl)thiamine diphosphate. Pyruvate + Thiamin diphosphate <=> 2-(alpha-Hydroxyethyl)thiamine diphosphate + CO2 (R00014, EC 1.2.4.1). Catalysed by pyruvate dehydrogenase E1 component subunit alpha: pdhA (L1F33_11745); pyruvate dehydrogenase E1 component subunit beta: L1F33_11740.
Step 2: 2-(alpha-Hydroxyethyl)thiamine diphosphate + Enzyme N6-(lipoyl)lysine <=> [Dihydrolipoyllysine-residue acetyltransferase] S-acetyldihydrolipoyllysine + Thiamin diphosphate (R03270, EC 1.2.4.1). Catalysed by pyruvate dehydrogenase E1 component subunit alpha: pdhA; pyruvate dehydrogenase E1 component subunit beta: L1F33_11740.
Step 3: [Dihydrolipoyllysine-residue acetyltransferase] S-acetyldihydrolipoyllysine <=> Acetyl-CoA + Enzyme N6-(dihydrolipoyl)lysine. Acetyl-CoA + Enzyme N6-(dihydrolipoyl)lysine <=> CoA + [Dihydrolipoyllysine-residue acetyltransferase] S-acetyldihydrolipoyllysine (R02569, EC 2.3.1.12). Catalysed by pyruvate dehydrogenase E2 component (dihydrolipoyllysine-residue acetyltransferase): L1F33_11555.
Alternative to steps 1-3: Pyruvate => Acetyl-CoA. Pyruvate + CoA + NAD+ <=> Acetyl-CoA + CO2 + NADH + H+ (R00209, EC 1.2.1.104). Catalysed by pyruvate dehydrogenase E1 component subunit alpha: pdhA; pyruvate dehydrogenase E1 component subunit beta: L1F33_11740; dihydrolipoyl dehydrogenase: lpdA; pyruvate dehydrogenase E2 component (dihydrolipoyllysine-residue acetyltransferase): L1F33_11555. Alternatively: 2 Reduced ferredoxin + Acetyl-CoA + CO2 + 2 H+ <=> 2 Oxidized ferredoxin + Pyruvate + CoA (R01196, EC 1.2.7.11). Catalysed by 2-oxoglutarate/2-oxoacid ferredoxin oxidoreductase subunit alpha: L1F33_10775; 2-oxoglutarate/2-oxoacid ferredoxin oxidoreductase subunit beta: L1F33_10780.
Step 4: Enzyme N6-(dihydrolipoyl)lysine <=> Enzyme N6-(lipoyl)lysine. Reaction R07618 (lpdA), as in step 6 of module M00009.

Further reactions
Oxaloacetate => Phosphoenolpyruvate. ATP + Oxaloacetate <=> ADP + Phosphoenolpyruvate + CO2 (R00341, EC 4.1.1.49). Catalysed by phosphoenolpyruvate carboxykinase (ATP): L1F33_06225.

Modules complete in this genome
Citrate cycle, first carbon oxidation, oxaloacetate => 2-oxoglutarate (M00010)
Citrate cycle, second carbon oxidation, 2-oxoglutarate => oxaloacetate (M00011)
Gluconeogenesis, oxaloacetate => fructose-6P (M00003)
Citrate cycle (TCA cycle, Krebs cycle) (M00009)
Pyruvate oxidation, pyruvate => acetyl-CoA (M00307)
